Glycolysis in Verticillium dahliae VdLs.17

Class: Carbohydrate degradation. Proteins placed by automatic annotation (unreviewed entries).

Sub-pathway: D-glyceraldehyde 3-phosphate and glycerone phosphate from D-glucose
Step 1 of 4: hexokinase (EC 2.7.1.1). Genes: VDAG_04087 (G2X2P3)
  a D-hexose + ATP = a D-hexose 6-phosphate + ADP + H(+) [RHEA:22740]
  D-fructose + ATP = D-fructose 6-phosphate + ADP + H(+) [RHEA:16125]
Step 2 of 4: glucose-6-phosphate isomerase (EC 5.3.1.9). Genes: pgi (VDAG_00775, G2WQZ4)
  alpha-D-glucose 6-phosphate = beta-D-fructose 6-phosphate [RHEA:11816]
Step 3 of 4: 6-phosphofructokinase (EC 2.7.1.11). Genes: VDAG_01887 (G2WWA1)
  beta-D-fructose 6-phosphate + ATP = beta-D-fructose 1,6-bisphosphate + ADP + H(+) [RHEA:16109]
Step 4 of 4: fructose-bisphosphate aldolase (EC 4.1.2.13). Genes: VDAG_07429 (G2XAU8), VDAG_07560 (G2XBM8)
  beta-D-fructose 1,6-bisphosphate = D-glyceraldehyde 3-phosphate + dihydroxyacetone phosphate [RHEA:14729]

Sub-pathway: D-glyceraldehyde 3-phosphate from glycerone phosphate
Step 1 of 1: triose-phosphate isomerase (EC 5.3.1.1). Genes: VDAG_05891 (G2X6V9), VDAG_09332 (G2XGQ0)
  D-glyceraldehyde 3-phosphate = dihydroxyacetone phosphate [RHEA:18585]

Sub-pathway: pyruvate from D-glyceraldehyde 3-phosphate
Step 1 of 5: glyceraldehyde-3-phosphate dehydrogenase (phosphorylating) (EC 1.2.1.12); glyceraldehyde-3-phosphate dehydrogenase (NAD(P)(+)) (phosphorylating) (EC 1.2.1.59). Genes: VDAG_08916 (G2XGC9)
  D-glyceraldehyde 3-phosphate + phosphate + NAD(+) = (2R)-3-phospho-glyceroyl phosphate + NADH + H(+) [RHEA:10300]
Step 3 of 5: phosphoglycerate mutase (2,3-diphosphoglycerate-dependent) (EC 5.4.2.11); phosphoglycerate mutase (2,3-diphosphoglycerate-independent) (EC 5.4.2.12). Genes: VDAG_00855 (G2WSS4)
  (2R)-2-phosphoglycerate = (2R)-3-phosphoglycerate [RHEA:15901]
Step 5 of 5: pyruvate kinase (EC 2.7.1.40). Genes: VDAG_01206 (G2WTT3)
  pyruvate + ATP = phosphoenolpyruvate + ADP + H(+) [RHEA:18157]

Not placed at a step:
Other members. Genes: VDAG_01913 (G2WWC7), VDAG_05572 (G2X5R7), VDAG_06161 (G2X8M0), VDAG_08017 (G2XCY5)
